Pentose phosphate pathway - Mycoplasma anserisalpingitidis
KEGG pathway mans00030
Organism: Mycoplasma anserisalpingitidis (Prokaryotes > Bacteria > Mycoplasmatota > Mycoplasma)
Projected from a reference pathway through KEGG orthologs, so not all of it need apply to this organism.
Only part of this genome's gene assignments is listed here.
Class: Metabolism > Carbohydrate metabolism

The pentose phosphate pathway is a process of glucose turnover that produces NADPH as reducing equivalents and pentoses as essential parts of nucleotides. There are two different phases in the pathway. One is irreversible oxidative phase in which glucose-6P is converted to ribulose-5P by oxidative decarboxylation, and NADPH is generated. The other is reversible non-oxidative phase in which phosphorylated sugars are interconverted to generate xylulose-5P, ribulose-5P, and ribose-5P. Phosphoribosyl pyrophosphate (PRPP) formed from ribose-5P is an activated compound used in the biosynthesis of histidine and purine/pyrimidine nucleotides. This pathway map also shows the Entner-Doudoroff pathway where 6-P-gluconate is dehydrated and then cleaved into pyruvate and glyceraldehyde-3P.

Formaldehyde assimilation, ribulose monophosphate pathway (module M00345, partly present)
1. D-Ribulose 5-phosphate + Formaldehyde <=> D-arabino-Hex-3-ulose 6-phosphate. Reaction R05338.
2. D-arabino-Hex-3-ulose 6-phosphate <=> D-Fructose 6-phosphate. Reaction R05339.
3. D-Fructose 6-phosphate => D-Fructose 1,6-bisphosphate. ATP + D-Fructose 6-phosphate <=> ADP + D-Fructose 1,6-bisphosphate (R00756, EC 2.7.1.11). Catalysed by 6-phosphofructokinase 1: pfkA (FRW55_02600).
4. D-Fructose 1,6-bisphosphate <=> D-Glyceraldehyde 3-phosphate. D-Fructose 1,6-bisphosphate <=> Glycerone phosphate + D-Glyceraldehyde 3-phosphate (R01068, EC 4.1.2.13). Catalysed by fructose-bisphosphate aldolase, class II: fba (FRW55_00310).

Further reactions
* alpha-D-Ribose 1-phosphate <=> D-Ribose 5-phosphate (R01057, EC 5.4.2.7). Catalysed by phosphopentomutase: FRW55_01360.
* 2-Deoxy-D-ribose 1-phosphate <=> 2-Deoxy-D-ribose 5-phosphate (R02749, EC 5.4.2.7). Catalysed by phosphopentomutase: FRW55_01360.
* 2-Deoxy-D-ribose 5-phosphate <=> D-Glyceraldehyde 3-phosphate. 2-Deoxy-D-ribose 5-phosphate <=> D-Glyceraldehyde 3-phosphate + Acetaldehyde (R01066, EC 4.1.2.4). Catalysed by deoxyribose-phosphate aldolase: deoC (FRW55_01500).
